Organism: Danio rerio

Ligands in cell-cell communication lists:
- cd28: listed by ConnectomeDB2025; inferred from the human pair; PMID 35999394

Receptor: cd80/86